A KEGG organism pathway
Organism: Pseudomonas chlororaphis PA23 (Prokaryotes > Bacteria > other Gammaproteobacteria > Pseudomonas)
Genes are placed on KEGG's reference pathway by orthology. The organism may not use every step.

## Reaction sequence 1
Step 1: Phosphoenolpyruvate + D-Erythrose 4-phosphate => 2-Dehydro-3-deoxy-D-arabino-heptonate 7-phosphate. Phosphoenolpyruvate + D-Erythrose 4-phosphate + H2O <=> 2-Dehydro-3-deoxy-D-arabino-heptonate 7-phosphate + Orthophosphate (R01826, EC 2.5.1.54). Catalysed by 3-deoxy-7-phosphoheptulonate synthase: EY04_18535, EY04_21500, EY04_21595, EY04_26280.
Step 2: 2-Dehydro-3-deoxy-D-arabino-heptonate 7-phosphate => 3-Dehydroquinate. 2-Dehydro-3-deoxy-D-arabino-heptonate 7-phosphate <=> 3-Dehydroquinate + Orthophosphate (R03083, EC 4.2.3.4). Catalysed by 3-dehydroquinate synthase: EY04_01625.
Step 3: 3-Dehydroquinate <=> 3-Dehydroshikimate. 3-Dehydroquinate <=> 3-Dehydroshikimate + H2O (R03084, EC 4.2.1.10). Catalysed by 3-dehydroquinate dehydratase II: EY04_02665, EY04_27290.
Step 4: 3-Dehydroshikimate <=> Shikimate. Shikimate + NADP+ <=> 3-Dehydroshikimate + NADPH + H+ (R02413, EC 1.1.1.25). Catalysed by shikimate dehydrogenase: EY04_20025, aroE (EY04_29350).
Step 5: Shikimate => Shikimate 3-phosphate. ATP + Shikimate <=> ADP + Shikimate 3-phosphate (R02412, EC 2.7.1.71). Catalysed by shikimate kinase: EY04_01620.
Step 6: Shikimate 3-phosphate <=> 5-O-(1-Carboxyvinyl)-3-phosphoshikimate. Phosphoenolpyruvate + Shikimate 3-phosphate <=> Orthophosphate + 5-O-(1-Carboxyvinyl)-3-phosphoshikimate (R03460, EC 2.5.1.19). Catalysed by cyclohexadieny/prephenate dehydrogenase / 3-phosphoshikimate 1-carboxyvinyltransferase: EY04_21870.
Step 7: 5-O-(1-Carboxyvinyl)-3-phosphoshikimate => Chorismate. 5-O-(1-Carboxyvinyl)-3-phosphoshikimate <=> Chorismate + Orthophosphate (R01714, EC 4.2.3.5). Catalysed by chorismate synthase: EY04_22070.

## Reaction sequence 2
Step 1: Chorismate => Anthranilate. Chorismate + Ammonia <=> Anthranilate + Pyruvate + H2O (R00985, EC 4.1.3.27). Catalysed by anthranilate synthase component I: EY04_32430; anthranilate synthase component II: EY04_32440. Alternatively: Chorismate + L-Glutamine <=> Anthranilate + Pyruvate + L-Glutamate (R00986, EC 4.1.3.27). Catalysed by anthranilate synthase component I: EY04_32430; anthranilate synthase component II: EY04_32440.
Step 2: Anthranilate <=> N-(5-Phospho-D-ribosyl)anthranilate. N-(5-Phospho-D-ribosyl)anthranilate + Diphosphate <=> Anthranilate + 5-Phospho-alpha-D-ribose 1-diphosphate (R01073, EC 2.4.2.18). Catalysed by anthranilate phosphoribosyltransferase: trpD (EY04_32445).
Step 3: N-(5-Phospho-D-ribosyl)anthranilate <=> 1-(2-Carboxyphenylamino)-1-deoxy-D-ribulose 5-phosphate (R03509, EC 5.3.1.24). Catalysed by phosphoribosylanthranilate isomerase: EY04_09725.
Step 4: 1-(2-Carboxyphenylamino)-1-deoxy-D-ribulose 5-phosphate <=> Indoleglycerol phosphate. 1-(2-Carboxyphenylamino)-1-deoxy-D-ribulose 5-phosphate <=> Indoleglycerol phosphate + CO2 + H2O (R03508, EC 4.1.1.48). Catalysed by indole-3-glycerol phosphate synthase: trpC (EY04_32450).
Step 5: Indoleglycerol phosphate <=> L-Tryptophan. L-Serine + Indoleglycerol phosphate <=> L-Tryptophan + D-Glyceraldehyde 3-phosphate + H2O (R02722, EC 4.2.1.20). Catalysed by tryptophan synthase alpha chain: trpA (EY04_29310); tryptophan synthase beta chain: EY04_29305.

## Reaction sequence 3
Step 1: Chorismate <=> Prephenate (R01715, EC 5.4.99.5). Catalysed by chorismate mutase: EY04_01290; chorismate mutase / prephenate dehydratase: EY04_21880.
Step 2: Prephenate => Phenylpyruvate. Prephenate <=> Phenylpyruvate + H2O + CO2 (R01373, EC 4.2.1.51, 4.2.1.91). Catalysed by cyclohexadienyl dehydratase: EY04_06910; chorismate mutase / prephenate dehydratase: EY04_21880.
Step 3: Phenylpyruvate <=> L-Phenylalanine. L-Phenylalanine + 2-Oxoglutarate <=> Phenylpyruvate + L-Glutamate (R00694, EC 2.6.1.1, 2.6.1.57, 2.6.1.9). Catalysed by aspartate aminotransferase: EY04_07550; histidinol-phosphate aminotransferase: EY04_04060, EY04_21875; aromatic-amino-acid transaminase: EY04_09595.

## Reaction sequence 4
Step 1: Chorismate <=> Prephenate. Reaction R01715 (EY04_01290, EY04_21880), as in step 1 of reaction sequence 3.
Step 2: Prephenate => L-Arogenate. Oxaloacetate + L-Arogenate <=> L-Aspartate + Prephenate (R01731, EC 2.6.1.57). Catalysed by aromatic-amino-acid transaminase: EY04_09595.
Step 3: L-Arogenate => L-Tyrosine. L-Arogenate + NAD+ <=> L-Tyrosine + CO2 + NADH + H+ (R00732, EC 1.3.1.43). Catalysed by cyclohexadieny/prephenate dehydrogenase / 3-phosphoshikimate 1-carboxyvinyltransferase: EY04_21870.

## Reaction sequence 5
Step 1: Chorismate <=> Prephenate. Reaction R01715 (EY04_01290, EY04_21880), as in step 1 of reaction sequence 3.
Step 2: Prephenate <=> 3-(4-Hydroxyphenyl)pyruvate. Prephenate + NAD+ <=> 3-(4-Hydroxyphenyl)pyruvate + CO2 + NADH + H+ (R01728, EC 1.3.1.12). Catalysed by cyclohexadieny/prephenate dehydrogenase / 3-phosphoshikimate 1-carboxyvinyltransferase: EY04_21870.
Step 3: 3-(4-Hydroxyphenyl)pyruvate <=> L-Tyrosine. L-Tyrosine + 2-Oxoglutarate <=> 3-(4-Hydroxyphenyl)pyruvate + L-Glutamate (R00734, EC 2.6.1.1, 2.6.1.57, 2.6.1.9). Catalysed by aspartate aminotransferase: EY04_07550; histidinol-phosphate aminotransferase: EY04_04060, EY04_21875; aromatic-amino-acid transaminase: EY04_09595.

## Further reactions
  L-Arogenate => L-Phenylalanine. L-Arogenate <=> L-Phenylalanine + H2O + CO2 (R00691, EC 4.2.1.51, 4.2.1.91). Catalysed by cyclohexadienyl dehydratase: EY04_06910; chorismate mutase / prephenate dehydratase: EY04_21880.
  3-Dehydroshikimate => 3,4-Dihydroxybenzoate. 3-Dehydroshikimate <=> 3,4-Dihydroxybenzoate + H2O (R01627, EC 4.2.1.118). Catalysed by 3-dehydroshikimate dehydratase: EY04_27315.
  Shikimate <=> 3-Dehydroshikimate. Shikimate + NAD+ <=> 3-Dehydroshikimate + NADH + H+ (R06847, EC 1.1.1.24). Catalysed by quinate/shikimate dehydrogenase (NAD+): EY04_27295.
  Indoleglycerol phosphate <=> Indole. Indoleglycerol phosphate <=> Indole + D-Glyceraldehyde 3-phosphate (R02340, EC 4.2.1.20). Catalysed by tryptophan synthase alpha chain: trpA; tryptophan synthase beta chain: EY04_29305.
  Indole => L-Tryptophan. L-Serine + Indole <=> L-Tryptophan + H2O (R00674, EC 4.2.1.20). Catalysed by tryptophan synthase alpha chain: trpA; tryptophan synthase beta chain: EY04_29305.
  L-Phenylalanine => L-Tyrosine. Tetrahydrobiopterin + L-Phenylalanine + Oxygen <=> Dihydrobiopterin + L-Tyrosine + H2O (R01795, EC 1.14.16.1). Catalysed by phenylalanine-4-hydroxylase: phhA (EY04_07560).
  Quinate <=> 3-Dehydroquinate. Quinate + NAD+ <=> 3-Dehydroquinate + NADH + H+ (R01872, EC 1.1.1.24). Catalysed by quinate/shikimate dehydrogenase (NAD+): EY04_27295.

This pathway is Phenylalanine, tyrosine and tryptophan biosynthesis - Pseudomonas chlororaphis PA23.
KEGG pathway pch00400
Class: Metabolism > Amino acid metabolism

## Modules complete in this genome
  Shikimate pathway, phosphoenolpyruvate + erythrose-4P => chorismate (M00022)
  Tryptophan biosynthesis, chorismate => tryptophan (M00023)
  Phenylalanine biosynthesis, chorismate => phenylpyruvate => phenylalanine (M00024)
  Tyrosine biosynthesis, chorismate => arogenate => tyrosine (M00040)
